# RNA processing > pre-mRNA splicing > spliceosome-associated non-snRNP factor activities

Organism: Zostera marina
Source: MapMan bin assignment (PLAZA 5.0)

RNA processing > pre-mRNA splicing > spliceosome-associated non-snRNP factor activities > splicing factor (SR30/34) (2):
- Zosma02g03050
- Zosma02g22330

RNA processing > pre-mRNA splicing > spliceosome-associated non-snRNP factor activities > SMU splicing factor complex (2):
Zosma01g39070, Zosma06g05450

RNA processing > pre-mRNA splicing > spliceosome-associated non-snRNP factor activities > splicing factor (SCL28/30/33) (1):
Zosma06g25020

RNA processing > pre-mRNA splicing > spliceosome-associated non-snRNP factor activities > splicing factor (RS31/40/41) (2):
- Zosma01g31530
- Zosma05g33870

RNA processing > pre-mRNA splicing > spliceosome-associated non-snRNP factor activities > splicing factor (RSZ21/22) (2):
Zosma04g04710 Zosma05g29900

RNA processing > pre-mRNA splicing > spliceosome-associated non-snRNP factor activities > splicing factor (RSZ32/33) (1):
Zosma01g18830

RNA processing > pre-mRNA splicing > spliceosome-associated non-snRNP factor activities > splicing factor (NSR) (2):
Zosma05g24870, Zosma05g33850

RNA processing > pre-mRNA splicing > spliceosome-associated non-snRNP factor activities > splicing factor (PTB) (3):
Zosma06g08090, Zosma01g30270, Zosma01g30000

RNA processing > pre-mRNA splicing > spliceosome-associated non-snRNP factor activities > splicing regulatory kinase (PRP4K) (1):
Zosma05g19200

RNA processing > pre-mRNA splicing > spliceosome-associated non-snRNP factor activities > splicing factor (SLU7) (2):
Zosma05g28170, Zosma03g15880

Identifier: 16.2.6
Parent bin: RNA processing > pre-mRNA splicing
Child terms with annotated genes: RNA processing > pre-mRNA splicing > spliceosome-associated non-snRNP factor activities > splicing factor (SR30/34) (2); RNA processing > pre-mRNA splicing > spliceosome-associated non-snRNP factor activities > SMU splicing factor complex (2); RNA processing > pre-mRNA splicing > spliceosome-associated non-snRNP factor activities > splicing factor (SCL28/30/33) (1); RNA processing > pre-mRNA splicing > spliceosome-associated non-snRNP factor activities > splicing factor (RS31/40/41) (2); RNA processing > pre-mRNA splicing > spliceosome-associated non-snRNP factor activities > splicing factor (RSZ21/22) (2); RNA processing > pre-mRNA splicing > spliceosome-associated non-snRNP factor activities > splicing factor (RSZ32/33) (1); RNA processing > pre-mRNA splicing > spliceosome-associated non-snRNP factor activities > splicing factor (NSR) (2); RNA processing > pre-mRNA splicing > spliceosome-associated non-snRNP factor activities > splicing factor (PTB) (3); RNA processing > pre-mRNA splicing > spliceosome-associated non-snRNP factor activities > splicing regulatory kinase (PRP4K) (1); RNA processing > pre-mRNA splicing > spliceosome-associated non-snRNP factor activities > splicing factor (SLU7) (2)
